Dimethylallyl diphosphate biosynthesis in Paenalicyclobacillus ferrooxydans

Class: Isoprenoid biosynthesis. Proteins placed by automatic annotation (unreviewed entries).

Sub-pathway: dimethylallyl diphosphate from (2E)-4-hydroxy-3-methylbutenyl diphosphate
Step 1 of 1: 4-hydroxy-3-methylbut-2-enyl diphosphate reductase (EC 1.17.7.4). Genes: ispH (AN477_11415, A0A0P9CKS8)
  dimethylallyl diphosphate + 2 oxidized [2Fe-2S]-[ferredoxin] + H2O = (2E)-4-hydroxy-3-methylbut-2-enyl diphosphate + 2 reduced [2Fe-2S]-[ferredoxin] + 2 H(+) [RHEA:24825]
  isopentenyl diphosphate + 2 oxidized [2Fe-2S]-[ferredoxin] + H2O = (2E)-4-hydroxy-3-methylbut-2-enyl diphosphate + 2 reduced [2Fe-2S]-[ferredoxin] + 2 H(+) [RHEA:24488]
